A KEGG organism pathway
Organism: Dictyoglomus turgidum (Prokaryotes > Bacteria > Dictyoglomota > Dictyoglomus)
Projected from a reference pathway through KEGG orthologs, so not all of it need apply to this organism.
Only part of this genome's gene assignments is listed here.

Genes
Dtur_0212: isocitrate dehydrogenase, NADP-dependent [K00031; EC 1.1.1.42]

Name of this pathway: Peroxisome - Dictyoglomus turgidum
KEGG pathway dtu04146
Class: Cellular Processes > Transport and catabolism
